Pathway: Pentose phosphate pathway - Pseudomonas viridiflava
KEGG pathway pvd00030
Organism: Pseudomonas viridiflava (Prokaryotes > Bacteria > other Gammaproteobacteria > Pseudomonas)
Projected from a reference pathway through KEGG orthologs, so not all of it need apply to this organism.
Only part of this genome's gene assignments is listed here.
Class: Metabolism > Carbohydrate metabolism

[Pentose phosphate pathway (Pentose phosphate cycle) (module M00004, complete in this genome)]
Step 1: beta-D-Glucose 6-phosphate => D-Glucono-1,5-lactone 6-phosphate. beta-D-Glucose 6-phosphate + NADP+ <=> D-Glucono-1,5-lactone 6-phosphate + NADPH + H+ (R02736, EC 1.1.1.363, 1.1.1.49). Catalysed by glucose-6-phosphate 1-dehydrogenase: zwf (CFBP1590__3023), zwf (CFBP1590__4225). Alternatively: beta-D-Glucose 6-phosphate + NAD+ <=> D-Glucono-1,5-lactone 6-phosphate + NADH + H+ (R10907, EC 1.1.1.363). Catalysed by glucose-6-phosphate 1-dehydrogenase: zwf.
Step 2: D-Glucono-1,5-lactone 6-phosphate => 6-Phospho-D-gluconate. D-Glucono-1,5-lactone 6-phosphate + H2O <=> 6-Phospho-D-gluconate (R02035, EC 3.1.1.31). Catalysed by 6-phosphogluconolactonase: pgl (CFBP1590__4224); 6-phosphogluconolactonase: CFBP1590__2628, CFBP1590__3753.
Step 3: 6-Phospho-D-gluconate => D-Ribulose 5-phosphate. 6-Phospho-D-gluconate + NADP+ <=> D-Ribulose 5-phosphate + CO2 + NADPH + H+ (R01528, EC 1.1.1.44). Catalysed by 6-phosphogluconate dehydrogenase: CFBP1590__3024. Alternatively: 6-Phospho-D-gluconate + NAD+ <=> D-Ribulose 5-phosphate + CO2 + NADH + H+ (R10221, EC 1.1.1.343). Catalysed by 6-phosphogluconate dehydrogenase: CFBP1590__3024.
Step 4: D-Ribulose 5-phosphate <=> D-Xylulose 5-phosphate (R01529, EC 5.1.3.1). Catalysed by ribulose-phosphate 3-epimerase: rpe (CFBP1590_0673).
Step 5: From the product of step 3: D-Ribulose 5-phosphate <=> D-Ribose 5-phosphate. D-Ribose 5-phosphate <=> D-Ribulose 5-phosphate (R01056, EC 5.3.1.6). Catalysed by ribose 5-phosphate isomerase A: rpiA (CFBP1590__5115); ribose 5-phosphate isomerase B: CFBP1590__2695.
Step 6: D-Ribose 5-phosphate + D-Xylulose 5-phosphate <=> Sedoheptulose 7-phosphate + D-Glyceraldehyde 3-phosphate. Sedoheptulose 7-phosphate + D-Glyceraldehyde 3-phosphate <=> D-Ribose 5-phosphate + D-Xylulose 5-phosphate (R01641, EC 2.2.1.1). Catalysed by transketolase: tktA (CFBP1590_0506), CFBP1590__2734, CFBP1590__2735, CFBP1590__4182, CFBP1590__4183.
Step 7: Sedoheptulose 7-phosphate + D-Glyceraldehyde 3-phosphate <=> D-Erythrose 4-phosphate + D-Fructose 6-phosphate (R08575, EC 2.2.1.2). Catalysed by transaldolase: tal (CFBP1590__1976).
Step 8: D-Erythrose 4-phosphate + D-Xylulose 5-phosphate <=> D-Fructose 6-phosphate + D-Glyceraldehyde 3-phosphate. D-Fructose 6-phosphate + D-Glyceraldehyde 3-phosphate <=> D-Erythrose 4-phosphate + D-Xylulose 5-phosphate (R01067, EC 2.2.1.1). Catalysed by transketolase: tktA, CFBP1590__2734, CFBP1590__2735, CFBP1590__4182, CFBP1590__4183.
Step 9: D-Fructose 6-phosphate <=> alpha-D-Glucose 6-phosphate. alpha-D-Glucose 6-phosphate <=> D-Fructose 6-phosphate (R13199, EC 5.3.1.9). Catalysed by glucose-6-phosphate isomerase: pgi (CFBP1590__4484).
Step 10: alpha-D-Glucose 6-phosphate <=> beta-D-Glucose 6-phosphate (R02739, EC 5.3.1.9). Catalysed by glucose-6-phosphate isomerase: pgi.

[Entner-Doudoroff pathway, glucose-6P => glyceraldehyde-3P + pyruvate (module M00008, complete in this genome)]
Step 1: beta-D-Glucose 6-phosphate => D-Glucono-1,5-lactone 6-phosphate. Reaction R02736 (zwf), as in step 1 of module M00004.
Step 2: D-Glucono-1,5-lactone 6-phosphate => 6-Phospho-D-gluconate. Reaction R02035 (pgl, CFBP1590__2628, CFBP1590__3753), as in step 2 of module M00004.
Step 3: 6-Phospho-D-gluconate => 2-Dehydro-3-deoxy-6-phospho-D-gluconate. 6-Phospho-D-gluconate <=> 2-Dehydro-3-deoxy-6-phospho-D-gluconate + H2O (R02036, EC 4.2.1.12). Catalysed by phosphogluconate dehydratase: edd (CFBP1590__4236).
Step 4: 2-Dehydro-3-deoxy-6-phospho-D-gluconate <=> D-Glyceraldehyde 3-phosphate + Pyruvate (R05605, EC 4.1.2.14). Catalysed by 2-dehydro-3-deoxyphosphogluconate aldolase / (4S)-4-hydroxy-2-oxoglutarate aldolase: eda (CFBP1590__4223).

[Further reactions]
D-Fructose 1,6-bisphosphate <=> D-Glyceraldehyde 3-phosphate. D-Fructose 1,6-bisphosphate <=> Glycerone phosphate + D-Glyceraldehyde 3-phosphate (R01068, EC 4.1.2.13). Catalysed by fructose-bisphosphate aldolase, class II: fba (CFBP1590_0512).
D-Ribose 5-phosphate <=> 5-Phospho-alpha-D-ribose 1-diphosphate. ATP + D-Ribose 5-phosphate <=> AMP + 5-Phospho-alpha-D-ribose 1-diphosphate (R01049, EC 2.7.6.1). Catalysed by ribose-phosphate pyrophosphokinase: prs (CFBP1590__4413).
2-Dehydro-3-deoxy-D-gluconate => 2-Dehydro-3-deoxy-6-phospho-D-gluconate. ATP + 2-Dehydro-3-deoxy-D-gluconate <=> ADP + 2-Dehydro-3-deoxy-6-phospho-D-gluconate (R01541, EC 2.7.1.45). Catalysed by 2-dehydro-3-deoxygluconokinase: kdgK (CFBP1590__2647).
D-Glyceraldehyde 3-phosphate => 3-Phospho-D-glycerate. D-Glyceraldehyde 3-phosphate + NADP+ + H2O <=> 3-Phospho-D-glycerate + NADPH + H+ (R01058, EC 1.2.1.9). Catalysed by glyceraldehyde-3-phosphate dehydrogenase (NADP+): CFBP1590__2364.
D-Fructose 1,6-bisphosphate => D-Fructose 6-phosphate. D-Fructose 1,6-bisphosphate + H2O <=> D-Fructose 6-phosphate + Orthophosphate (R00762, EC 3.1.3.11). Catalysed by fructose-1,6-bisphosphatase I: fbp (CFBP1590__4958).
alpha-D-Glucose 6-phosphate <=> beta-D-Fructose 6-phosphate (R02740, EC 5.3.1.9). Catalysed by glucose-6-phosphate isomerase: pgi.
D-Gluconic acid => 6-Phospho-D-gluconate. ATP + D-Gluconic acid <=> ADP + 6-Phospho-D-gluconate (R01737, EC 2.7.1.12). Catalysed by gluconokinase: CFBP1590__3444.
D-Gluconic acid <=> 2-Keto-D-gluconic acid. D-Gluconic acid + NADP+ <=> 2-Keto-D-gluconic acid + NADPH + H+ (R01739, EC 1.1.1.215). Catalysed by glyoxylate/hydroxypyruvate/2-ketogluconate reductase: ghrB (CFBP1590__4298).
D-Glucono-1,5-lactone => D-Gluconic acid. D-Glucono-1,5-lactone + H2O <=> D-Gluconic acid (R01519, EC 3.1.1.17). Catalysed by gluconolactonase: CFBP1590__2317.
D-Ribose <=> D-Ribose 5-phosphate. ATP + D-Ribose <=> ADP + D-Ribose 5-phosphate (R01051, EC 2.7.1.15). Catalysed by ribokinase: rbsK (CFBP1590__2212).
alpha-D-Ribose 1-phosphate <=> D-Ribose 5-phosphate (R01057, EC 5.4.2.2). Catalysed by phosphoglucomutase: celB (CFBP1590__2927); phosphomannomutase / phosphoglucomutase: algC (CFBP1590_0196).
beta-D-Glucose <=> D-Glucono-1,5-lactone. beta-D-Glucose + NAD+ <=> D-Glucono-1,5-lactone + NADH + H+ (R01520, EC 1.1.1.47). Catalysed by glucose 1-dehydrogenase: gdhB (CFBP1590__3129).
beta-D-Glucose <=> D-Glucono-1,5-lactone. beta-D-Glucose + NADP+ <=> D-Glucono-1,5-lactone + NADPH + H+ (R01521, EC 1.1.1.47). Catalysed by glucose 1-dehydrogenase: gdhB.
2-Amino-2-deoxy-D-gluconate => 2-Dehydro-3-deoxy-D-gluconate. 2-Amino-2-deoxy-D-gluconate <=> 2-Dehydro-3-deoxy-D-gluconate + Ammonia (R01544, EC 4.3.1.9). Catalysed by glucosaminate ammonia-lyase: CFBP1590__4340.
2-Deoxy-D-ribose 5-phosphate <=> D-Glyceraldehyde 3-phosphate. 2-Deoxy-D-ribose 5-phosphate <=> D-Glyceraldehyde 3-phosphate + Acetaldehyde (R01066, EC 4.1.2.4). Catalysed by deoxyribose-phosphate aldolase: deoC (CFBP1590__4468).
Deoxyribose <=> 2-Deoxy-D-ribose 5-phosphate. 2-Deoxy-D-ribose 5-phosphate + ADP <=> Deoxyribose + ATP (R02750, EC 2.7.1.15). Catalysed by ribokinase: rbsK.
D-Glucose => D-Glucono-1,5-lactone. D-Glucose + Ubiquinone <=> D-Glucono-1,5-lactone + Ubiquinol (R06620, EC 1.1.5.2). Catalysed by quinoprotein glucose dehydrogenase: gdhA (CFBP1590__1360), gdhA (CFBP1590__2697).
D-Ribose 1,5-bisphosphate => 5-Phospho-alpha-D-ribose 1-diphosphate. D-Ribose 1,5-bisphosphate + ATP <=> 5-Phospho-alpha-D-ribose 1-diphosphate + ADP (R06836, EC 2.7.4.23). Catalysed by ribose 1,5-bisphosphokinase: phnN (CFBP1590__3158).

[Modules complete in this genome]
Pentose phosphate pathway (Pentose phosphate cycle) (M00004)
PRPP biosynthesis, ribose-5P => PRPP (M00005)
Pentose phosphate pathway, oxidative phase, glucose-6P => ribulose-5P (M00006)
Pentose phosphate pathway, non-oxidative phase, fructose-6P => ribose-5P (M00007)
Entner-Doudoroff pathway, glucose-6P => glyceraldehyde-3P + pyruvate (M00008)
